One subsystem of Kluyveromyces_lactis (Yeast-Species-GEMs, models), a genome-scale metabolic model of Kluyveromyces lactis: 5 reactions and 8 genes.

1. adenylate cyclase, EC 4.6.1.1
   ATP -> 3',5'-cyclic AMP + diphosphate  (cytoplasm)
   Genes: CYR1

2. catalase, EC 1.11.1.6
   2 hydrogen peroxide -> 2 H2O + oxygen  (cytoplasm)
   Genes: CTT1

3. catalase, EC 1.11.1.6
   2 hydrogen peroxide -> 2 H2O + oxygen  (peroxisome)
   Genes: CTA1

4. NAD nucleosidase nuclear, EC 3.5.1.-
   H2O + NAD -> ADP-ribose + H+ + nicotinamide  (nucleus)
   Genes: SIR2 or HST4 or HST1 or HST3

5. nicotinamidase, EC 3.5.1.19
   H2O + nicotinamide -> ammonium + nicotinate  (cytoplasm)
   Genes: PNC1

Genes: CYR1, CTT1, CTA1, SIR2, HST4, HST1, HST3, PNC1

Subsystem: Longevity regulating pathway - multiple species